Proline biosynthesis in Reichenbachiella BKB1-1

Genome GCF_025502585.1 (Bacteroidota); 1 of 4 orthologous groups present.

- ProC, Pyrroline-5-carboxylate reductase (COG0345; EC 1.5.1.2): N6H18_RS13315 (WP_262308767.1, 268 aa)
Not found in this genome: ProB (COG0263), ProA (COG0014), OCDMu (COG2423)
